# Psmg1
Organism: Rattus norvegicus (translated from human by orthology)
Identifier: A0A8I6A4K6

Regulation collected from pathway and interaction resources:
Myc (Myc proto-oncogene protein) activates Psmg1 [SPIKE; PMID 17093053]
Signalling regulators without a cited paper, each activates Psmg1: A0A8I5Y501, A6HLV7, A6ITH4, Adcyap1, C1ql1, Cga, Crh, F6PTD9, Gip, Gphb5, Lct, Mzb1, Vip, Zglp1 [KEGG]
A0A0G2JSI8 regulates transcription of Psmg1 [HTRIdb; PMID 20610535]
Esr1 regulates transcription of Psmg1 [HTRIdb; PMID 18414489]
Myc (Myc proto-oncogene protein) induces transcription of Psmg1 [DoRothEA-A, HTRI, HTRIdb, RegNetwork, TFactS, TRED, DoRothEA confidence A; PMID 12747840]
Binding partners, no direction known: D3ZAQ4 [BioGRID, HINT, HuRI, IntAct; PMID 26109405, 16251969, 33961781, 35271311, 35914814, 38600324, 32296183]